# Protein biosynthesis > organelle machinery > translation termination > ribosome recycling factor (RRF)

Organism: Pisum sativum
Source: MapMan bin assignment (PLAZA 5.0)

Genes assigned to this bin (7):
- Psat0s10305g0040
- Psat0s5802g0040
- Psat1g072160
- Psat5g081960
- Psat5g082120
- Psat6g060640
- Psat6g103880

Identifier: 17.7.5.3
Parent bin: Protein biosynthesis > organelle machinery > translation termination
